Organism: Rattus norvegicus
EC: 6.1.1.2
Copies in the complex: 2

Function
T1-TrpRS has aminoacylation activity while T2-TrpRS lacks it. T1-TrpRS and T2-TrpRS possess angiostatic activity. T2-TrpRS inhibits fluid shear stress-activated responses of endothelial cells. Regulates ERK, Akt, and eNOS activation pathways that are associated with angiogenesis, cytoskeletal reorganization and shear stress-responsive gene expression (By similarity).

Reactions catalysed
L-Tryptophan + Adenosine triphosphate + tRNA(Ala) => 3'-AMP + Pyrophosphate + L-Tryptophyl-tRNA(Trp)
Adenosine triphosphate + L-Tryptophan + tRNA(Trp) => Adenosine monophosphate + Pyrophosphate + L-Tryptophyl-tRNA(Trp)

Enzyme or complex: Tryptophan--tRNA ligase, cytoplasmic (Wars, UniProt Q6P7B0)